Path2Models BMID000000140971: Steroid biosynthesis
Organism: Neurospora crassa (strain ATCC 24698 / 74-OR23-1A / CBS 708.71 / DSM 1257 / FGSC 987)
25 reactions and 16 genes.
The model assigns no subsystems; reactions are grouped by the KEGG pathway of their KEGG reaction, so a group may be only a fragment of its pathway. Arrows are two-way because the pipeline did not curate directions.

- 2 H(+) + 5-dehydroavenasterol ⇌ avenasterol in the intracellular. R07486 (EC 1.14.21.6, 1.3.3.-), encoded by NCU06207.
- 5alpha-cholesta-7,24-dien-3beta-ol ⇌ zymosterol in the intracellular. delta8,24-Cholestadien-3beta-ol delta7-delta8-isomerase (EC 1.1.1.53, 5.3.3.1, 5.3.3.5), encoded by NCU00346.
- H(+) + fecosterol + S-adenosyl-L-homocysteine ⇌ S-adenosyl-L-methionine + zymosterol in the intracellular. S-Adenosyl-L-methionine:zymosterol C-methyltransferase (EC 2.1.1.41), encoded by NCU02502 or erg-4 [NCU03006].
- H(+) + S-adenosyl-L-homocysteine + 24-methylenecycloartanol ⇌ cycloartenol + S-adenosyl-L-methionine in the intracellular. R07481 (EC 2.1.1.41), encoded by NCU02502 or erg-4 [NCU03006].
- 2 H2O + cholesta-5,7-dien-3beta-ol + NAD(+) ⇌ H(+) + NADH(2-) + dioxygen + 5alpha-cholest-7-en-3beta-ol in the intracellular. 5alpha-cholest-7-en-3beta-ol, NADH:oxygen 5-oxidoreductase (EC 1.14.21.6), encoded by NCU06207.
- 2 H2O + NADP(+) + cholesta-5,7-dien-3beta-ol ⇌ H(+) + dioxygen + NADPH + 5alpha-cholest-7-en-3beta-ol in the intracellular. 5alpha-cholest-7-en-3beta-ol, NADPH:oxygen 5-oxidoreductase (EC 1.14.21.6, 1.3.3.2), encoded by NCU06207.
- 5alpha-cholest-8-en-3beta-ol ⇌ 5alpha-cholest-7-en-3beta-ol in the intracellular. 5alpha-Cholest-7-en-3beta-ol delta7-delta8-isomerase (EC 5.3.3.5), encoded by NCU00346.
- 4 H2O + formate + 3 NADP(+) + 4α-methyl-5α-ergosta-8,14,24(28)-trien-3β-ol ⇌ 2 H(+) + obtusifoliol + 3 dioxygen + 3 NADPH in the intracellular. sterol,NADPH:oxygen oxidoreductase (14-methyl cleaving) (EC 1.14.13.70), encoded by NCU02624.
- 4 H2O + 4α-carboxy-4β-methyl-5α-cholesta-8,24-dien-3β-ol + 3 NADP(+) ⇌ 2 H(+) + 3 dioxygen + 3 NADPH + 14-demethyllanosterol in the intracellular. R07509 (EC 1.14.13.72), encoded by NCU06402.
- H(+) + 4,4-dimethyl-5alpha-cholesta-8,14,24-trien-3beta-ol + NADPH ⇌ NADP(+) + 14-demethyllanosterol in the intracellular. 4,4-dimethyl-5a-cholesta-8,24-dien-3b-ol:NADP+ D14-oxidoreductase (EC 1.3.1.70), encoded by erg-3 [NCU08762].
- H(+) + ergosta-5,7,22,24(28)-tetraen-3beta-ol + NADPH ⇌ NADP(+) + ergosterol in the intracellular. ergosterol:NADP+ Delta24(24(1))-oxidoreductase (EC 1.3.1.71), encoded by NCU01333.
- H(+) + ergosta-5,7,22,24(28)-tetraen-3beta-ol + NADPH ⇌ NADP(+) + ergosta-5,7,24(28)-trien-3beta-ol in the intracellular. R07506, encoded by NCU05278.
- H(+) + ergosta-5,7,24(28)-trien-3beta-ol + NADPH ⇌ NADP(+) + episterol in the intracellular. 5alpha-cholest-7-en-3beta-ol, NAD(P)H:oxygen 5-oxidoreductase (EC 1.14.21.6), encoded by NCU06207.
- fecosterol ⇌ episterol in the intracellular. R07497, encoded by erg-1 [NCU04156].
- episterol ⇌ ergosta-5,7,24(28)-trien-3beta-ol in the intracellular. R07491 (EC 1.14.21.6), encoded by NCU06207.
- H(+) + NADPH + 4α-methyl-5α-ergosta-8,14,24(28)-trien-3β-ol ⇌ NADP(+) + 4α-methyl-5α-ergosta-8,24-dien-3β-ol in the intracellular. R07483 (EC 1.3.1.70), encoded by erg-3 [NCU08762].
- 24-methylidenelophenol ⇌ 4α-methyl-5α-ergosta-8,24-dien-3β-ol in the intracellular. R07484 (EC 5.3.3.5), encoded by NCU00346.
- CO(2) + 3-dehydro-4-methylzymosterol + NADPH ⇌ 4α-carboxy-4β-methyl-5α-cholesta-8,24-dien-3β-ol + NADP(+) in the intracellular. R07494 (EC 1.1.1.170), encoded by NCU02693.
- 2 H(+) + 3 dioxygen + lanosterol + 3 NADPH ⇌ 4,4-dimethyl-5alpha-cholesta-8,14,24-trien-3beta-ol + 4 H2O + formate + 3 NADP(+) in the intracellular. Lanosterol,NADPH:oxygen oxidoreductase (14-methyl cleaving) (EC 1.14.13.70), encoded by NCU02624.
- H(+) + 3-dehydro-4-methylzymosterol + NADPH ⇌ 4alpha-methylzymosterol + NADP(+) in the intracellular. 4alpha-methylzymosterol:NADP+ 3-oxidoreductase (EC 1.1.1.270), encoded by NCU05991.
- H(+) + presqualene diphosphate + NADPH ⇌ diphosphate(3-) + squalene + NADP(+) in the intracellular. presqualene-diphosphate diphosphate-lyase (reducing, squalene-forming) (EC 1.3.1.-, 1.3.1.96, 2.5.1.21), encoded by NCU06054.
- H(+) + squalene + dioxygen + NADPH ⇌ (S)-2,3-epoxysqualene + H2O + NADP(+) in the intracellular. squalene,NADPH:oxygen oxidoreductase (2,3-epoxidizing) (EC 1.14.13.132, 1.14.99.7), encoded by NCU08280.
- (S)-2,3-epoxysqualene ⇌ lanosterol in the intracellular. (S)-2,3-Epoxysqualene mutase (cyclizing, lanosterol-forming) (EC 5.4.99.7), encoded by NCU01119.
- 2 Farnesyl diphosphate ⇌ diphosphate(3-) + presqualene diphosphate in the intracellular. farnesyl-diphosphate:farnesyl-diphosphate farnesyltransferase (EC 2.5.1.-, 2.5.1.103, 2.5.1.21, 2.5.1.96), encoded by NCU06054.
- H2O + cholesterol ester ⇌ cholesterol + fatty acid anion in the intracellular. cholesterol ester acylhydrolase (EC 3.1.1.13), encoded by NCU09407.

Genes: NCU06207, NCU00346, NCU01333, NCU05278, erg-1, NCU02624, erg-3, NCU02502, erg-4, NCU01119, NCU02693, NCU06402, NCU05991, NCU09407, NCU06054, NCU08280